Folate Metabolism in Entomoplasma somnilux ATCC 49194
Subsystem of EMBL GEMs Entomoplasma somnilux ATCC 49194, a genome-scale metabolic model of Entomoplasma somnilux ATCC 49194. It holds 6 reactions and 2 genes.
The model file names no subsystems; reactions are grouped by the subsystem or pathway that their identifiers have in BiGG, VMH, KEGG or MetaCyc, so a group may be only a fragment of its pathway.

1. Dihydrofolate reductase (DHFOR2)
   7,8-Dihydrofolate + NADP+ <=> NADPH + Folate  (cytosol)
   Genes: WP_024863202.1

2. Formate-tetrahydrofolate ligase (FTHFLi), EC 6.3.4.3
   ATP + Formate + 5,6,7,8-Tetrahydrofolate => 10-Formyltetrahydrofolate + ADP + Phosphate  (cytosol)
   Genes: WP_024863505.1

3. Methenyltetrahydrofolate cyclohydrolase (MTHFC), EC 3.5.4.9
   H2O + 5,10-Methenyltetrahydrofolate <=> 10-Formyltetrahydrofolate + H+  (cytosol)
   Genes: WP_024863505.1

4. Glycine Cleavage System (GLYCL), EC 2.1.2.10
   Glycine + NAD+ + 5,6,7,8-Tetrahydrofolate => CO2 + 5,10-Methylenetetrahydrofolate + NADH + Ammonium  (cytosol)

5. Methylenetetrahydrofolate dehydrogenase (NADP) (MTHFD), EC 1.5.1.5
   5,10-Methylenetetrahydrofolate + NADP+ <=> 5,10-Methenyltetrahydrofolate + NADPH  (cytosol)
   Genes: WP_024863505.1

6. Methylenetetrahydrofolate dehydrogenase  NAD (MTHFD2i), EC 1.5.1.15
   5,10-Methylenetetrahydrofolate + NAD+ => 5,10-Methenyltetrahydrofolate + NADH  (cytosol)
   Genes: WP_024863505.1